Riboflavin metabolism - Planktothrix rubescens
KEGG pathway prun00740
Organism: Planktothrix rubescens (Prokaryotes > Bacteria > Cyanobacteriota > Planktothrix)
Genes are placed on KEGG's reference pathway by orthology. The organism may not use every step.
Class: Metabolism > Metabolism of cofactors and vitamins

Riboflavin biosynthesis, plants and bacteria, GTP => riboflavin/FMN/FAD (module M00125, partly present):
1. GTP => 2,5-Diamino-6-(5-phospho-D-ribosylamino)pyrimidin-4(3H)-one. GTP + 4 H2O <=> Formate + 2,5-Diamino-6-(5-phospho-D-ribosylamino)pyrimidin-4(3H)-one + 2 Orthophosphate (R00425, EC 3.5.4.25). Catalysed by 3,4-dihydroxy 2-butanone 4-phosphate synthase / GTP cyclohydrolase II: ribBA (PCC7821_01043).
2. 2,5-Diamino-6-(5-phospho-D-ribosylamino)pyrimidin-4(3H)-one => 5-Amino-6-(5'-phosphoribosylamino)uracil. 2,5-Diamino-6-(5-phospho-D-ribosylamino)pyrimidin-4(3H)-one + H2O <=> 5-Amino-6-(5'-phosphoribosylamino)uracil + Ammonia (R03459, EC 3.5.4.26). Catalysed by diaminohydroxyphosphoribosylaminopyrimidine deaminase / 5-amino-6-(5-phosphoribosylamino)uracil reductase: ribD (PCC7821_03482).
3. 5-Amino-6-(5'-phosphoribosylamino)uracil => 5-Amino-6-(5'-phospho-D-ribitylamino)uracil. 5-Amino-6-(5'-phospho-D-ribitylamino)uracil + NADP+ <=> 5-Amino-6-(5'-phosphoribosylamino)uracil + NADPH + H+ (R03458, EC 1.1.1.193). Catalysed by diaminohydroxyphosphoribosylaminopyrimidine deaminase / 5-amino-6-(5-phosphoribosylamino)uracil reductase: ribD.
4. 5-Amino-6-(5'-phospho-D-ribitylamino)uracil => 5-Amino-6-(1-D-ribitylamino)uracil. Reaction R07280. No gene is listed for this step.
5. New starting compound: D-Ribulose 5-phosphate => L-3,4-Dihydroxybutan-2-one 4-phosphate. D-Ribulose 5-phosphate <=> L-3,4-Dihydroxybutan-2-one 4-phosphate + Formate (R07281, EC 4.1.99.12). Catalysed by 3,4-dihydroxy 2-butanone 4-phosphate synthase / GTP cyclohydrolase II: ribBA.
6. 5-Amino-6-(1-D-ribitylamino)uracil + L-3,4-Dihydroxybutan-2-one 4-phosphate => 6,7-Dimethyl-8-(D-ribityl)lumazine. 5-Amino-6-(1-D-ribitylamino)uracil + L-3,4-Dihydroxybutan-2-one 4-phosphate <=> 6,7-Dimethyl-8-(D-ribityl)lumazine + 2 H2O + Orthophosphate (R04457, EC 2.5.1.78). Catalysed by 6,7-dimethyl-8-ribityllumazine synthase: ribH (PCC7821_00416).
7. 6,7-Dimethyl-8-(D-ribityl)lumazine => Riboflavin. 2 6,7-Dimethyl-8-(D-ribityl)lumazine <=> Riboflavin + 5-Amino-6-(1-D-ribitylamino)uracil (R00066, EC 2.5.1.9). Catalysed by riboflavin synthase: ribE (PCC7821_00678).
8. Riboflavin => FMN. ATP + Riboflavin <=> ADP + FMN (R00549, EC 2.7.1.26). Catalysed by riboflavin kinase / FMN adenylyltransferase: ribF (PCC7821_02554).
9. FMN => FAD. ATP + FMN <=> Diphosphate + FAD (R00161, EC 2.7.7.2). Catalysed by riboflavin kinase / FMN adenylyltransferase: ribF.

Further reactions:
- Dimethylallyl phosphate + Reduced FMN => Prenylated FMNH2. Dimethylallyl phosphate + Reduced FMN <=> Prenylated FMNH2 + Orthophosphate (R11225, EC 2.5.1.129). Catalysed by flavin prenyltransferase: ubiX (PCC7821_01353).
- Dimethylallyl diphosphate => Dimethylallyl phosphate. Dimethylallyl diphosphate + H2O <=> Dimethylallyl phosphate + Orthophosphate (R12896, EC 3.6.1.-). Catalysed by ADP-ribose diphosphatase: nudF (PCC7821_04335).
